PGSC0003DMG400016896 targets
Solanum tuberosum, PlantRegMap

Method: promoter scan with the factor's binding motif, no further support

Genes with the motif in their promoter (442):
AMYA1 MS PGSC0003DMG400000032 PGSC0003DMG400000195 PGSC0003DMG400000338 PGSC0003DMG400000348 PGSC0003DMG400000490 PGSC0003DMG400000652 PGSC0003DMG400000710 PGSC0003DMG400000729 PGSC0003DMG400000765 PGSC0003DMG400000901 PGSC0003DMG400000978 PGSC0003DMG400001011 PGSC0003DMG400001216 PGSC0003DMG400001217 PGSC0003DMG400001372 PGSC0003DMG400001377 PGSC0003DMG400001407 PGSC0003DMG400001532 PGSC0003DMG400001748 PGSC0003DMG400001896 PGSC0003DMG400001902 PGSC0003DMG400001988 PGSC0003DMG400002091
PGSC0003DMG400002093 PGSC0003DMG400002239 PGSC0003DMG400002314 PGSC0003DMG400002894 PGSC0003DMG400003045 PGSC0003DMG400003076 PGSC0003DMG400003143 PGSC0003DMG400003355 PGSC0003DMG400003477 PGSC0003DMG400003808 PGSC0003DMG400004073 PGSC0003DMG400004188 PGSC0003DMG400004390 PGSC0003DMG400004434 PGSC0003DMG400004525 PGSC0003DMG400004554 PGSC0003DMG400004588 PGSC0003DMG400004807 PGSC0003DMG400004864 PGSC0003DMG400004879 PGSC0003DMG400004925 PGSC0003DMG400004986 PGSC0003DMG400005124 PGSC0003DMG400005634 PGSC0003DMG400005719
PGSC0003DMG400005877 PGSC0003DMG400005976 PGSC0003DMG400006029 PGSC0003DMG400006208 PGSC0003DMG400006265 PGSC0003DMG400006266 PGSC0003DMG400006533 PGSC0003DMG400006856 PGSC0003DMG400006864 PGSC0003DMG400006919 PGSC0003DMG400007039 PGSC0003DMG400007125 PGSC0003DMG400007128 PGSC0003DMG400007281 PGSC0003DMG400007953 PGSC0003DMG400008023 PGSC0003DMG400008403 PGSC0003DMG400008481 PGSC0003DMG400008522 PGSC0003DMG400008589 PGSC0003DMG400008636 PGSC0003DMG400009052 PGSC0003DMG400009184 PGSC0003DMG400009205 PGSC0003DMG400009215
PGSC0003DMG400009276 PGSC0003DMG400009350 PGSC0003DMG400009477 PGSC0003DMG400009714 PGSC0003DMG400009817 PGSC0003DMG400009859 PGSC0003DMG400009913 PGSC0003DMG400009953 PGSC0003DMG400010038 PGSC0003DMG400010048 PGSC0003DMG400010136 PGSC0003DMG400010141 PGSC0003DMG400010274 PGSC0003DMG400010372 PGSC0003DMG400010508 PGSC0003DMG400010572 PGSC0003DMG400010831 PGSC0003DMG400010913 PGSC0003DMG400010948 PGSC0003DMG400011307 PGSC0003DMG400011385 PGSC0003DMG400011409 PGSC0003DMG400011545 PGSC0003DMG400011642 PGSC0003DMG400011683
PGSC0003DMG400011695 PGSC0003DMG400011723 PGSC0003DMG400011783 PGSC0003DMG400011972 PGSC0003DMG400012323 PGSC0003DMG400012487 PGSC0003DMG400012752 PGSC0003DMG400013044 PGSC0003DMG400013120 PGSC0003DMG400013343 PGSC0003DMG400013685 PGSC0003DMG400013832 PGSC0003DMG400013912 PGSC0003DMG400014014 PGSC0003DMG400014251 PGSC0003DMG400014325 PGSC0003DMG400014371 PGSC0003DMG400014531 PGSC0003DMG400014546 PGSC0003DMG400014918 PGSC0003DMG400014967 PGSC0003DMG400015228 PGSC0003DMG400015591 PGSC0003DMG400015660 PGSC0003DMG400015761
PGSC0003DMG400016029 PGSC0003DMG400016129 PGSC0003DMG400016164 PGSC0003DMG400016327 PGSC0003DMG400016493 PGSC0003DMG400016599 PGSC0003DMG400016621 PGSC0003DMG400016636 PGSC0003DMG400016750 PGSC0003DMG400016806 PGSC0003DMG400016821 PGSC0003DMG400016830 PGSC0003DMG400016919 PGSC0003DMG400016969 PGSC0003DMG400017223 PGSC0003DMG400017365 PGSC0003DMG400017384 PGSC0003DMG400017762 PGSC0003DMG400017785 PGSC0003DMG400017909 PGSC0003DMG400017918 PGSC0003DMG400018391 PGSC0003DMG400018505 PGSC0003DMG400018575 PGSC0003DMG400018780
PGSC0003DMG400018909 PGSC0003DMG400019200 PGSC0003DMG400019325 PGSC0003DMG400019424 PGSC0003DMG400019432 PGSC0003DMG400019495 PGSC0003DMG400019552 PGSC0003DMG400019730 PGSC0003DMG400019879 PGSC0003DMG400019956 PGSC0003DMG400020183 PGSC0003DMG400020259 PGSC0003DMG400020293 PGSC0003DMG400020347 PGSC0003DMG400020393 PGSC0003DMG400020653 PGSC0003DMG400020812 PGSC0003DMG400020815 PGSC0003DMG400020984 PGSC0003DMG400021213 PGSC0003DMG400021268 PGSC0003DMG400021333 PGSC0003DMG400021443 PGSC0003DMG400021516 PGSC0003DMG400021591
PGSC0003DMG400021781 PGSC0003DMG400022152 PGSC0003DMG400022190 PGSC0003DMG400022423 PGSC0003DMG400022477 PGSC0003DMG400022558 PGSC0003DMG400022649 PGSC0003DMG400022696 PGSC0003DMG400022850 PGSC0003DMG400022897 PGSC0003DMG400022942 PGSC0003DMG400023249 PGSC0003DMG400023337 PGSC0003DMG400023467 PGSC0003DMG400023542 PGSC0003DMG400023606 PGSC0003DMG400023656 PGSC0003DMG400023691 PGSC0003DMG400023892 PGSC0003DMG400023981 PGSC0003DMG400024121 PGSC0003DMG400024145 PGSC0003DMG400024206 PGSC0003DMG400024265 PGSC0003DMG400024300
PGSC0003DMG400024399 PGSC0003DMG400024489 PGSC0003DMG400024521 PGSC0003DMG400024615 PGSC0003DMG400024686 PGSC0003DMG400024701 PGSC0003DMG400024739 PGSC0003DMG400024823 PGSC0003DMG400024902 PGSC0003DMG400024914 PGSC0003DMG400025056 PGSC0003DMG400025262 PGSC0003DMG400025405 PGSC0003DMG400025408 PGSC0003DMG400025520 PGSC0003DMG400025609 PGSC0003DMG400025630 PGSC0003DMG400025633 PGSC0003DMG400025688 PGSC0003DMG400025729 PGSC0003DMG400025895 PGSC0003DMG400026145 PGSC0003DMG400026188 PGSC0003DMG400026196 PGSC0003DMG400026771
PGSC0003DMG400027429 PGSC0003DMG400027554 PGSC0003DMG400027785 PGSC0003DMG400027857 PGSC0003DMG400028189 PGSC0003DMG400028316 PGSC0003DMG400028379 PGSC0003DMG400028384 PGSC0003DMG400028480 PGSC0003DMG400028581 PGSC0003DMG400028668 PGSC0003DMG400028753 PGSC0003DMG400028762 PGSC0003DMG400028800 PGSC0003DMG400028839 PGSC0003DMG400028962 PGSC0003DMG400029320 PGSC0003DMG400029339 PGSC0003DMG400029515 PGSC0003DMG400029647 PGSC0003DMG400029652 PGSC0003DMG400029654 PGSC0003DMG400029683 PGSC0003DMG400029828 PGSC0003DMG400029838
PGSC0003DMG400029915 PGSC0003DMG400030122 PGSC0003DMG400030134 PGSC0003DMG400030180 PGSC0003DMG400030196 PGSC0003DMG400030368 PGSC0003DMG400030372 PGSC0003DMG400030773 PGSC0003DMG400030982 PGSC0003DMG400031068 PGSC0003DMG400031153 PGSC0003DMG400031199 PGSC0003DMG400031425 PGSC0003DMG400032226 PGSC0003DMG400033152 PGSC0003DMG400033154 PGSC0003DMG400033680 PGSC0003DMG400033914 PGSC0003DMG400034348 PGSC0003DMG400034536 PGSC0003DMG400034594 PGSC0003DMG400034660 PGSC0003DMG400034679 PGSC0003DMG400035033 PGSC0003DMG400035196
PGSC0003DMG400035203 PGSC0003DMG400035306 PGSC0003DMG400035360 PGSC0003DMG400035438 PGSC0003DMG400035638 PGSC0003DMG400035683 PGSC0003DMG400035744 PGSC0003DMG400035765 PGSC0003DMG400035805 PGSC0003DMG400035937 PGSC0003DMG400035953 PGSC0003DMG400036169 PGSC0003DMG400036234 PGSC0003DMG400036325 PGSC0003DMG400036387 PGSC0003DMG400036430 PGSC0003DMG400036481 PGSC0003DMG400036621 PGSC0003DMG400036634 PGSC0003DMG400036776 PGSC0003DMG400036815 PGSC0003DMG400036836 PGSC0003DMG400036924 PGSC0003DMG400037119 PGSC0003DMG400037303
PGSC0003DMG400037458 PGSC0003DMG400037551 PGSC0003DMG400037564 PGSC0003DMG400037589 PGSC0003DMG400037643 PGSC0003DMG400037686 PGSC0003DMG400037758 PGSC0003DMG400037885 PGSC0003DMG400038011 PGSC0003DMG400038162 PGSC0003DMG400038531 PGSC0003DMG400038703 PGSC0003DMG400038736 PGSC0003DMG400038760 PGSC0003DMG400038772 PGSC0003DMG400038778 PGSC0003DMG400038837 PGSC0003DMG400038891 PGSC0003DMG400038944 PGSC0003DMG400038982 PGSC0003DMG400039229 PGSC0003DMG400039251 PGSC0003DMG400039267 PGSC0003DMG400039282 PGSC0003DMG400039284
PGSC0003DMG400039305 PGSC0003DMG400039438 PGSC0003DMG400039475 PGSC0003DMG400039577 PGSC0003DMG400039746 PGSC0003DMG400040040 PGSC0003DMG400040140 PGSC0003DMG400040240 PGSC0003DMG400040268 PGSC0003DMG400040297 PGSC0003DMG400040585 PGSC0003DMG400040678 PGSC0003DMG400040738 PGSC0003DMG400040895 PGSC0003DMG400041001 PGSC0003DMG400041009 PGSC0003DMG400041010 PGSC0003DMG400041084 PGSC0003DMG400041098 PGSC0003DMG400041223 PGSC0003DMG400041236 PGSC0003DMG400041405 PGSC0003DMG400041585 PGSC0003DMG400041723 PGSC0003DMG400041725
PGSC0003DMG400041805 PGSC0003DMG400041830 PGSC0003DMG400041895 PGSC0003DMG400042025 PGSC0003DMG400042109 PGSC0003DMG400042257 PGSC0003DMG400042264 PGSC0003DMG400042274 PGSC0003DMG400042689 PGSC0003DMG400042746 PGSC0003DMG400043305 PGSC0003DMG400043340 PGSC0003DMG400043368 PGSC0003DMG400043392 PGSC0003DMG400043425 PGSC0003DMG400043430 PGSC0003DMG400043484 PGSC0003DMG400043762 PGSC0003DMG400043889 PGSC0003DMG400043911 PGSC0003DMG400043922 PGSC0003DMG400043991 PGSC0003DMG400044049 PGSC0003DMG400044172 PGSC0003DMG400044383
PGSC0003DMG400044460 PGSC0003DMG400044469 PGSC0003DMG400044502 PGSC0003DMG400044773 PGSC0003DMG400044838 PGSC0003DMG400044874 PGSC0003DMG400044877 PGSC0003DMG400044879 PGSC0003DMG400044885 PGSC0003DMG400044895 PGSC0003DMG400045022 PGSC0003DMG400045130 PGSC0003DMG400045141 PGSC0003DMG400045145 PGSC0003DMG400045211 PGSC0003DMG400045246 PGSC0003DMG400045433 PGSC0003DMG400045462 PGSC0003DMG400045597 PGSC0003DMG400045670 PGSC0003DMG400045821 PGSC0003DMG400045870 PGSC0003DMG400046055 PGSC0003DMG400046130 PGSC0003DMG400046133
PGSC0003DMG400046175 PGSC0003DMG400046178 PGSC0003DMG400046198 PGSC0003DMG400046281 PGSC0003DMG400046297 PGSC0003DMG400046312 PGSC0003DMG400046334 PGSC0003DMG400046353 PGSC0003DMG400046357 PGSC0003DMG400046422 PGSC0003DMG400046535 PGSC0003DMG400046603 PGSC0003DMG400046740 PGSC0003DMG400046786 PGSC0003DMG400046995 PGSC0003DMG400047024 PGSC0003DMG400047136 PGSC0003DMG400047158 PGSC0003DMG400047290 PGSC0003DMG400047295 PGSC0003DMG401001235 PGSC0003DMG401005337 PGSC0003DMG401006035 PGSC0003DMG401011442 PGSC0003DMG401013517
PGSC0003DMG401015455 PGSC0003DMG401016617 PGSC0003DMG401021412 PGSC0003DMG401023823 PGSC0003DMG401028101 PGSC0003DMG401030070 PGSC0003DMG401032547 PGSC0003DMG402005959 PGSC0003DMG402006465 PGSC0003DMG402007356 PGSC0003DMG402011001 PGSC0003DMG402018444 PGSC0003DMG402024761 PGSC0003DMG402026390 PGSC0003DMG402026447 PGSC0003DMG402027812 PGSC0003DMG402030515
